Organism: Pelagerythrobacter rhizovicinus. Proteins placed by automatic annotation (unreviewed entries).

Sub-pathway: 2-hydroxy-3-oxobutyl phosphate from D-ribulose 5-phosphate
Step 1 of 1: 3,4-dihydroxy-2-butanone-4-phosphate synthase (EC 4.1.99.12). Genes: ribB (ETX26_01415, A0A4Q2KM00)
  D-ribulose 5-phosphate = (2S)-2-hydroxy-3-oxobutyl phosphate + formate + H(+) [RHEA:18457]

Sub-pathway: 5-amino-6-(D-ribitylamino)uracil from GTP
Step 1 of 4: GTP cyclohydrolase II (EC 3.5.4.25). Genes: ribA (ETX26_11165, A0A4Q2KJF1)
  GTP + 4 H2O = 2,5-diamino-6-hydroxy-4-(5-phosphoribosylamino)-pyrimidine + formate + 2 phosphate + 3 H(+) [RHEA:23704]
Step 2 of 4: diaminohydroxyphosphoribosylaminopyrimidine deaminase (EC 3.5.4.26); 5-amino-6-(5-phosphoribosylamino)uracil reductase (EC 1.1.1.193). Genes: ribD (ETX26_02125, A0A4Q2KQL1)
  2,5-diamino-6-hydroxy-4-(5-phosphoribosylamino)-pyrimidine + H2O + H(+) = 5-amino-6-(5-phospho-D-ribosylamino)uracil + NH4(+) [RHEA:21868]
  5-amino-6-(5-phospho-D-ribitylamino)uracil + NADP(+) = 5-amino-6-(5-phospho-D-ribosylamino)uracil + NADPH + H(+) [RHEA:17845]

Sub-pathway: riboflavin from 2-hydroxy-3-oxobutyl phosphate and 5-amino-6-(D-ribitylamino)uracil
Step 1 of 2: 6,7-dimethyl-8-ribityllumazine synthase (EC 2.5.1.78). Genes: ribH (ETX26_05690, A0A4Q2KRC2)
  (2S)-2-hydroxy-3-oxobutyl phosphate + 5-amino-6-(D-ribitylamino)uracil = 6,7-dimethyl-8-(1-D-ribityl)lumazine + phosphate + 2 H2O + H(+) [RHEA:26152]

Pathway: riboflavin biosynthesis (cofactor biosynthesis) in Pelagerythrobacter rhizovicinus.
